A KEGG organism pathway
Organism: Bartonella elizabethae (Prokaryotes > Bacteria > Alphaproteobacteria > Bartonella)
Genes are placed on KEGG's reference pathway by orthology. The organism may not use every step.

Reaction sequence 1
1. (S)-Malate <=> Pyruvate + CO2. (S)-Malate + NADP+ <=> Pyruvate + CO2 + NADPH + H+ (R00216, EC 1.1.1.40). Catalysed by malate dehydrogenase (oxaloacetate-decarboxylating)(NADP+): dme (NCTC12898_00638), tme (NCTC12898_01716).
2. Pyruvate => Phosphoenolpyruvate. ATP + Pyruvate + Orthophosphate <=> AMP + Phosphoenolpyruvate + Diphosphate (R00206, EC 2.7.9.1). Catalysed by pyruvate, orthophosphate dikinase: ppdK (NCTC12898_00310).

Reaction sequence 2 (genes listed for only part of it)
1. CO2 + D-Ribulose 1,5-bisphosphate => 3-Phospho-D-glycerate. Reaction R00024. No gene is listed for this step.
2. 3-Phospho-D-glycerate => 3-Phospho-D-glyceroyl phosphate. ATP + 3-Phospho-D-glycerate <=> ADP + 3-Phospho-D-glyceroyl phosphate (R01512, EC 2.7.2.3). Catalysed by phosphoglycerate kinase: pgk (NCTC12898_01443).
3. 3-Phospho-D-glyceroyl phosphate => D-Glyceraldehyde 3-phosphate. D-Glyceraldehyde 3-phosphate + Orthophosphate + NAD+ <=> 3-Phospho-D-glyceroyl phosphate + NADH + H+ (R01061, EC 1.2.1.12). Catalysed by glyceraldehyde 3-phosphate dehydrogenase (phosphorylating): gap (NCTC12898_01444).
4. D-Glyceraldehyde 3-phosphate <=> Glycerone phosphate (R01015, EC 5.3.1.1). Catalysed by triosephosphate isomerase (TIM): tpiA (NCTC12898_00502).
5. D-Glyceraldehyde 3-phosphate + Glycerone phosphate => D-Fructose 1,6-bisphosphate. D-Fructose 1,6-bisphosphate <=> Glycerone phosphate + D-Glyceraldehyde 3-phosphate (R01068, EC 4.1.2.13). Catalysed by fructose-bisphosphate aldolase, class I: fda (NCTC12898_01442).
6. D-Fructose 1,6-bisphosphate => D-Fructose 6-phosphate. D-Fructose 1,6-bisphosphate + H2O <=> D-Fructose 6-phosphate + Orthophosphate (R00762, EC 3.1.3.11). Catalysed by fructose-1,6-bisphosphatase II / sedoheptulose-1,7-bisphosphatase: glpX (NCTC12898_00584).
7. D-Fructose 6-phosphate + D-Glyceraldehyde 3-phosphate <=> D-Erythrose 4-phosphate + D-Xylulose 5-phosphate (R01067, EC 2.2.1.1). Catalysed by transketolase: tktA (NCTC12898_01445).
8. D-Erythrose 4-phosphate + Glycerone phosphate => Sedoheptulose 1,7-bisphosphate. Sedoheptulose 1,7-bisphosphate <=> Glycerone phosphate + D-Erythrose 4-phosphate (R01829, EC 4.1.2.13). Catalysed by fructose-bisphosphate aldolase, class I: fda.
9. From the product of step 7: D-Erythrose 4-phosphate + D-Fructose 6-phosphate => Sedoheptulose 7-phosphate + D-Glyceraldehyde 3-phosphate. Sedoheptulose 7-phosphate + D-Glyceraldehyde 3-phosphate <=> D-Erythrose 4-phosphate + D-Fructose 6-phosphate (R08575, EC 2.2.1.2). Catalysed by transaldolase: tal (NCTC12898_01475).
10. From the product of step 8: Sedoheptulose 1,7-bisphosphate => Sedoheptulose 7-phosphate. Sedoheptulose 1,7-bisphosphate + H2O <=> Sedoheptulose 7-phosphate + Orthophosphate (R01845, EC 3.1.3.11, 3.1.3.37). Catalysed by fructose-1,6-bisphosphatase II / sedoheptulose-1,7-bisphosphatase: glpX.
11. Sedoheptulose 7-phosphate + D-Glyceraldehyde 3-phosphate <=> D-Ribose 5-phosphate + D-Xylulose 5-phosphate (R01641, EC 2.2.1.1). Catalysed by transketolase: tktA.
12. D-Ribose 5-phosphate <=> D-Ribulose 5-phosphate (R01056, EC 5.3.1.6). Catalysed by ribose 5-phosphate isomerase A: rpiA (NCTC12898_00790).
13. From the product of step 11: D-Xylulose 5-phosphate => D-Ribulose 5-phosphate. D-Ribulose 5-phosphate <=> D-Xylulose 5-phosphate (R01529, EC 5.1.3.1). Catalysed by ribulose-phosphate 3-epimerase: rpe (NCTC12898_00613).
14. D-Ribulose 5-phosphate => D-Ribulose 1,5-bisphosphate. Reaction R01523. No gene is listed for this step.

Further reactions
- Oxaloacetate => (S)-Malate. (S)-Malate + NAD+ <=> Oxaloacetate + NADH + H+ (R00342, EC 1.1.1.37). Catalysed by malate dehydrogenase: mdh (NCTC12898_01606).

This pathway is Carbon fixation in photosynthetic organisms - Bartonella elizabethae.
KEGG pathway bez00710
Class: Metabolism > Energy metabolism

Modules complete in this genome
- CAM (Crassulacean acid metabolism), light (M00169)
